Glyoxylate and dicarboxylate metabolism - Sporothrix schenckii
KEGG pathway ssck00630
Organism: Sporothrix schenckii (Eukaryotes > Fungi > Ascomycetes > Sordariomycetes)
Genes are placed on KEGG's reference pathway by orthology. The organism may not use every step.
Class: Metabolism > Carbohydrate metabolism

## Glyoxylate cycle (module M00012, complete in this genome)
(1) Acetyl-CoA + Oxaloacetate <=> Citrate. Citrate + CoA <=> Acetyl-CoA + H2O + Oxaloacetate (R00351, EC 2.3.3.1, 2.3.3.5). Catalysed by citrate synthase: SPSK_09045, SPSK_09168, SPSK_02464.
(2) Citrate <=> cis-Aconitate. Citrate <=> cis-Aconitate + H2O (R01325, EC 4.2.1.3). Catalysed by aconitate hydratase: SPSK_00414.
(3) cis-Aconitate <=> Isocitrate. Isocitrate <=> cis-Aconitate + H2O (R01900, EC 4.2.1.3). Catalysed by aconitate hydratase: SPSK_00414.
(4) Isocitrate => Glyoxylate. Isocitrate <=> Succinate + Glyoxylate (R00479, EC 4.1.3.1). Catalysed by isocitrate/methylisocitrate lyase: SPSK_09079, SPSK_06195, SPSK_02361.
(5) Acetyl-CoA + Glyoxylate <=> (S)-Malate. (S)-Malate + CoA <=> Acetyl-CoA + H2O + Glyoxylate (R00472, EC 2.3.3.9). Catalysed by malate synthase: SPSK_09009.
(6) (S)-Malate <=> Oxaloacetate. (S)-Malate + NAD+ <=> Oxaloacetate + NADH + H+ (R00342, EC 1.1.1.37). Catalysed by malate dehydrogenase: SPSK_02491, SPSK_07596.

## Photorespiration (module M00532, partly present)
(1) D-Ribulose 1,5-bisphosphate => 2-Phosphoglycolate + 3-Phospho-D-glycerate. Reaction R03140. No gene is listed for this step.
(2) 2-Phosphoglycolate => Glycolate. Reaction R01334. No gene is listed for this step.
(3) Glycolate + Oxygen <=> Glyoxylate + Hydrogen peroxide. Reaction R00475. No gene is listed for this step.
(4) Hydrogen peroxide => Oxygen. 2 Hydrogen peroxide <=> Oxygen + 2 H2O (R00009, EC 1.11.1.6). Catalysed by catalase: SPSK_09132, SPSK_07139, SPSK_06226, SPSK_07775.
(5) From the product of step 3: Glyoxylate + L-Glutamate => 2-Oxoglutarate + Glycine. Glycine + 2-Oxoglutarate <=> Glyoxylate + L-Glutamate (R00372, EC 2.6.1.44). Catalysed by alanine-glyoxylate transaminase / serine-glyoxylate transaminase / serine-pyruvate transaminase: SPSK_01601.
- Alternative to step 5: Glyoxylate => Glycine. L-Alanine + Glyoxylate <=> Pyruvate + Glycine (R00369, EC 2.6.1.44). Catalysed by alanine-glyoxylate transaminase / serine-glyoxylate transaminase / serine-pyruvate transaminase: SPSK_01601.
(6) Glycine => L-Serine. 5,10-Methylenetetrahydrofolate + Glycine + H2O <=> Tetrahydrofolate + L-Serine (R00945, EC 2.1.2.1). Catalysed by glycine hydroxymethyltransferase: SPSK_00503, SPSK_08885.
(7) L-Serine + Glyoxylate <=> Hydroxypyruvate + Glycine (R00588, EC 2.6.1.45). Catalysed by alanine-glyoxylate transaminase / serine-glyoxylate transaminase / serine-pyruvate transaminase: SPSK_01601.
(8) Hydroxypyruvate => D-Glycerate. D-Glycerate + NAD+ <=> Hydroxypyruvate + NADH + H+ (R01388, EC 1.1.1.26). Catalysed by glyoxylate reductase: SPSK_09517, SPSK_06422, SPSK_07683, SPSK_07753.
(9) D-Glycerate => 3-Phospho-D-glycerate. ATP + D-Glycerate <=> ADP + 3-Phospho-D-glycerate (R01514, EC 2.7.1.31). Catalysed by D-glycerate 3-kinase: SPSK_01867.
(10) From the product of step 7: Glycine => Ammonia. Glycine + Tetrahydrofolate + NAD+ <=> 5,10-Methylenetetrahydrofolate + Ammonia + CO2 + NADH + H+ (R01221, EC 1.4.1.27). Catalysed by glycine cleavage system P protein (glycine dehydrogenase): SPSK_02189; dihydrolipoyl dehydrogenase: SPSK_00489; glycine cleavage system T protein (aminomethyltransferase): SPSK_00803; glycine cleavage system H protein: SPSK_08007.

## Further reactions
- Acetyl-CoA => Acetoacetyl-CoA. 2 Acetyl-CoA <=> CoA + Acetoacetyl-CoA (R00238, EC 2.3.1.9). Catalysed by acetyl-CoA C-acetyltransferase: SPSK_01748, SPSK_00811, SPSK_05258.
- Oxalate => Formate. Oxalate <=> Formate + CO2 (R00522, EC 4.1.1.2). Catalysed by oxalate decarboxylase: SPSK_05284.
- Formate <=> CO2. Formate + NAD+ <=> H+ + CO2 + NADH (R00519, EC 1.17.1.9). Catalysed by formate dehydrogenase: SPSK_02444.
- Oxalate => Oxalyl-CoA. ATP + Oxalate + CoA <=> AMP + Diphosphate + Oxalyl-CoA (R01558, EC 6.2.1.8). Catalysed by oxalate---CoA ligase: SPSK_05128.
- Glycolate <=> Glyoxylate. Glycolate + NAD+ <=> Glyoxylate + NADH + H+ (R00717, EC 1.1.1.26). Catalysed by glyoxylate reductase: SPSK_09517, SPSK_06422, SPSK_07683, SPSK_07753.
- L-Glutamate => L-Glutamine. ATP + L-Glutamate + Ammonia <=> ADP + Orthophosphate + L-Glutamine (R00253, EC 6.3.1.2). Catalysed by glutamine synthetase: SPSK_02440, SPSK_03217.
- Acetate => Acetyl-CoA. ATP + Acetate + CoA <=> AMP + Diphosphate + Acetyl-CoA (R00235, EC 6.2.1.1). Catalysed by acetyl-CoA synthetase: SPSK_01452.
- 4-Hydroxy-2-oxoglutarate <=> Pyruvate + Glyoxylate (R00470, EC 4.1.3.16). Catalysed by 4-hydroxy-2-oxoglutarate aldolase: SPSK_01848, SPSK_00143, SPSK_03433, SPSK_03475, SPSK_07785.
- N-Formylderivatives => Formate. 10-Formyltetrahydrofolate + H2O <=> Formate + Tetrahydrofolate (R00944, EC 3.5.1.10). Catalysed by formyltetrahydrofolate deformylase: SPSK_01900.

## Modules complete in this genome
- Glyoxylate cycle (M00012)
- Glycine cleavage system (M00621)
